L-phenylalanine biosynthesis in Mycobacterium szulgai

Class: Amino-acid biosynthesis. Proteins placed by automatic annotation (unreviewed entries).

Sub-pathway: phenylpyruvate from prephenate
Step 1 of 1: prephenate dehydratase (EC 4.2.1.51). Genes: pheA (AWC27_14345, A0A1X2DJ62)
  prephenate + H(+) = 3-phenylpyruvate + CO2 + H2O [RHEA:21648]
